LPERR05G01420 targets
Leersia perrieri, PlantRegMap

Method: promoter scan with the factor's binding motif, no further support

Genes with the motif in their promoter (142):
EPlLPEG00000000004, EPlLPEG00000000097, EPlLPEG00000000098, EPlLPEG00000000817, EPlLPEG00000001317, EPlLPEG00000001956, LPERR01G01730, LPERR01G02890, LPERR01G05610, LPERR01G08550, LPERR01G17640, LPERR01G17650, LPERR01G17790, LPERR01G20510, LPERR01G23700, LPERR01G24640, LPERR01G27650, LPERR01G28570, LPERR01G30300, LPERR01G30790, LPERR01G30880, LPERR01G38000, LPERR01G38870, LPERR02G01050, LPERR02G04550,
LPERR02G10960, LPERR02G11970, LPERR02G14000, LPERR02G15660, LPERR02G28040, LPERR02G29070, LPERR03G00330, LPERR03G03550, LPERR03G03820, LPERR03G06640, LPERR03G12230, LPERR03G12520, LPERR03G12650, LPERR03G13160, LPERR03G14230, LPERR03G16700, LPERR03G18180, LPERR03G19990, LPERR03G20640, LPERR03G21840, LPERR03G22080, LPERR03G22090, LPERR03G28810, LPERR03G28890, LPERR03G33150,
LPERR03G34330, LPERR04G04090, LPERR04G05300, LPERR04G06470, LPERR04G06930, LPERR04G07100, LPERR04G07420, LPERR04G08740, LPERR04G11070, LPERR04G11400, LPERR04G12860, LPERR04G14590, LPERR04G15160, LPERR04G15570, LPERR04G16390, LPERR04G17650, LPERR04G20210, LPERR04G23920, LPERR05G05920, LPERR05G09170, LPERR05G09690, LPERR05G12150, LPERR05G13110, LPERR05G14320, LPERR05G15790,
LPERR05G16060, LPERR05G19060, LPERR05G19230, LPERR05G20060, LPERR05G20270, LPERR05G22140, LPERR06G00010, LPERR06G02250, LPERR06G06870, LPERR06G07010, LPERR06G07860, LPERR06G08800, LPERR06G15610, LPERR06G16750, LPERR07G04450, LPERR07G04920, LPERR07G05370, LPERR07G05440, LPERR07G05780, LPERR07G07490, LPERR07G07880, LPERR07G08170, LPERR07G11370, LPERR07G12890, LPERR07G14700,
LPERR07G14740, LPERR07G16050, LPERR07G20040, LPERR07G21780, LPERR07G23950, LPERR08G04850, LPERR08G06150, LPERR08G13310, LPERR08G16670, LPERR08G18980, LPERR08G19200, LPERR08G20250, LPERR08G20570, LPERR09G00570, LPERR09G00950, LPERR09G08390, LPERR09G09000, LPERR09G09010, LPERR09G11820, LPERR10G00730, LPERR10G06880, LPERR10G13220, LPERR11G01130, LPERR11G05740, LPERR11G05750,
LPERR11G11280, LPERR11G11420, LPERR11G13480, LPERR11G14710, LPERR11G16990, LPERR11G17720, LPERR11G17960, LPERR11G20150, LPERR12G08620, LPERR12G09810, LPERR12G13410, LPERR12G13440, LPERR12G15320, LPERR12G15930, LPERR12G16000, LPERR12G16350, LPERR12G16700
